Organism: Oryza sativa ssp. indica
Source: MapMan bin assignment (PLAZA 5.0)

Genes assigned to this bin (3):
- OsR498G0306649200.01
- OsR498G0022236200.01
- OsR498G0714903400.01

MapMan bin: Protein biosynthesis > organelle machinery > translation initiation > initiation factor (IF-1)
Identifier: 17.7.3.2
Parent bin: Protein biosynthesis > organelle machinery > translation initiation
